Organism: Apostasia shenzhenica. Proteins placed by automatic annotation (unreviewed entries).

Sub-pathway: L-methionine from S-methyl-5-thio-alpha-D-ribose 1-phosphate
Step 1 of 6: S-methyl-5-thioribose-1-phosphate isomerase (EC 5.3.1.23). Genes: AXF42_Ash002450 (A0A2I0ANV3)
  5-(methylsulfanyl)-alpha-D-ribose 1-phosphate = 5-(methylsulfanyl)-D-ribulose 1-phosphate [RHEA:19989]
Step 3 of 6: acireductone synthase (EC 3.1.3.77); methylthioribulose 1-phosphate dehydratase (EC 4.2.1.109). Genes: AXF42_Ash015195 (A0A2I0AQJ2)
  5-methylsulfanyl-2,3-dioxopentyl phosphate + H2O = 1,2-dihydroxy-5-(methylsulfanyl)pent-1-en-3-one + phosphate [RHEA:21700]
  5-(methylsulfanyl)-D-ribulose 1-phosphate = 5-methylsulfanyl-2,3-dioxopentyl phosphate + H2O [RHEA:15549]
Step 5 of 6: acireductone dioxygenase (Ni(2+)-requiring) (EC 1.13.11.53); acireductone dioxygenase (Fe(2+)-requiring) (EC 1.13.11.54). Genes: ARD2 (AXF42_Ash014282, A0A2I0A1F4)
  1,2-dihydroxy-5-(methylsulfanyl)pent-1-en-3-one + O2 = 3-(methylsulfanyl)propanoate + CO + formate + 2 H(+) [RHEA:14161]
  1,2-dihydroxy-5-(methylsulfanyl)pent-1-en-3-one + O2 = 4-methylsulfanyl-2-oxobutanoate + formate + 2 H(+) [RHEA:24504]
Step 5 of 6: acireductone dioxygenase (Fe(2+)-requiring) (EC 1.13.11.54); acireductone dioxygenase (Ni(2+)-requiring) (EC 1.13.11.53). Genes: AXF42_Ash014329 (A0A2I0B0T5)
  1,2-dihydroxy-5-(methylsulfanyl)pent-1-en-3-one + O2 = 4-methylsulfanyl-2-oxobutanoate + formate + 2 H(+) [RHEA:24504]
  1,2-dihydroxy-5-(methylsulfanyl)pent-1-en-3-one + O2 = 3-(methylsulfanyl)propanoate + CO + formate + 2 H(+) [RHEA:14161]

Pathway: L-methionine biosynthesis via salvage pathway (amino-acid biosynthesis) in Apostasia shenzhenica.
